Organism: Amborella trichopoda
Source: MapMan bin assignment (PLAZA 5.0)

Component ARP4 (2):
ATR0064G093, ATR0737G114

Component YAF9 (1):
ATR0820G278

Recruitment factor component SWC4 (1):
ATR0564G334

MapMan bin: Chromatin organisation > nucleosome remodeling > SWR1 chromatin remodeling complex > SWR1/NuA4-complexes shared module
Identifier: 12.4.4.7
Parent bin: Chromatin organisation > nucleosome remodeling > SWR1 chromatin remodeling complex
Child terms with annotated genes: Chromatin organisation > nucleosome remodeling > SWR1 chromatin remodeling complex > SWR1/NuA4-complexes shared module > component ARP4 (2); Chromatin organisation > nucleosome remodeling > SWR1 chromatin remodeling complex > SWR1/NuA4-complexes shared module > component YAF9 (1); Chromatin organisation > nucleosome remodeling > SWR1 chromatin remodeling complex > SWR1/NuA4-complexes shared module > recruitment factor component SWC4 (1)
